KBase model GCF_000968135.1: Phenylalanine, tyrosine and tryptophan biosynthesis
Organism: Magnetospira sp. QH-2
19 reactions and 17 genes.
The model file names no subsystems; reactions are grouped by the subsystem or pathway that their identifiers have in BiGG, VMH, KEGG or MetaCyc, so a group may be only a fragment of its pathway.

- ATP + Shikimate <=> ADP + H+ + 3-phosphoshikimate in the cytosol. ATP:shikimate 3-phosphotransferase (EC 2.7.1.71), encoded by MGMAQ_RS13410.
- Phosphoenolpyruvate + 3-phosphoshikimate <=> Phosphate + 5-O--1-Carboxyvinyl-3-phosphoshikimate in the cytosol. Phosphoenolpyruvate:3-phosphoshikimate 5-O-(1-carboxyvinyl)-transferase (EC 2.5.1.19), encoded by MGMAQ_RS03075.
- 5-O--1-Carboxyvinyl-3-phosphoshikimate => Phosphate + Chorismate in the cytosol. 5-O-(1-Carboxyvinyl)-3-phosphoshikimate phosphate-lyase (chorismate-forming) (EC 4.2.3.5), encoded by MGMAQ_RS03530.
- L-Glutamine + Chorismate => Pyruvate + L-Glutamate + H+ + Anthranilate in the cytosol. Chorismate pyruvate-lyase (amino-accepting) (EC 4.1.3.27), encoded by MGMAQ_RS09910 and MGMAQ_RS09930.
- Anthranilate + PRPP => PPi + H+ + N-5-phosphoribosyl-anthranilate in the cytosol. N-(5-Phospho-D-ribosyl)anthranilate:pyrophosphate phosphoribosyl-transferase (EC 2.4.2.18), encoded by MGMAQ_RS09935.
- N-5-phosphoribosyl-anthranilate <=> 1-(2-carboxyphenylamino)-1-deoxyribulose 5-phosphate in the cytosol. N-(5-Phospho-beta-D-ribosyl)anthranilate ketol-isomerase (EC 5.3.1.24), encoded by MGMAQ_RS03035.
- H+ + 1-(2-carboxyphenylamino)-1-deoxyribulose 5-phosphate => H2O + CO2 + Indoleglycerol phosphate in the cytosol. 1-(2-Carboxyphenylamino)-1-deoxy-D-ribulose-5-phosphate carboxy-lyase(cyclizing) (EC 4.1.1.48), encoded by MGMAQ_RS09940.
- Indoleglycerol phosphate <=> Glyceraldehyde3-phosphate + indol in the cytosol. (1S,2R)-1-C-(indol-3-yl)glycerol 3-phosphate D-glyceraldehyde-3-phosphate-lyase (EC 4.1.2.8, 4.2.1.20), encoded by MGMAQ_RS03025 and MGMAQ_RS03030.
- L-Serine + indol => H2O + L-Tryptophan in the cytosol. L-serine hydro-lyase (adding indole; L-tryptophan-forming) (EC 4.2.1.122, 4.2.1.20), encoded by MGMAQ_RS03025 and MGMAQ_RS03030.
- NH3 + Chorismate => H2O + Pyruvate + H+ + Anthranilate in the cytosol. chorismate pyruvate-lyase (amino-accepting; anthranilate-forming) (EC 4.1.3.27), encoded by MGMAQ_RS09910 and MGMAQ_RS09930.
- Chorismate => Prephenate in the cytosol. Chorismate pyruvatemutase (EC 5.4.99.5), no gene assigned.
- NAD + Prephenate => NADH + CO2 + p-hydroxyphenylpyruvate in the cytosol. Prephenate:NAD+ oxidoreductase(decarboxylating) (EC 1.3.1.12), encoded by MGMAQ_RS14250.
- NADP + Prephenate => NADPH + CO2 + p-hydroxyphenylpyruvate in the cytosol. Prephenate:NADP+ oxidoreductase(decarboxylating) (EC 1.3.1.13), encoded by MGMAQ_RS14250.
- H+ + Prephenate => H2O + CO2 + Phenylpyruvate in the cytosol. prephenate hydro-lyase (decarboxylating; phenylpyruvate-forming) (EC 4.2.1.51, 4.2.1.91), encoded by MGMAQ_RS00525.
- Oxaloacetate + Pretyrosine <=> L-Aspartate + Prephenate in the cytosol. L-arogenate:2-oxoglutarate aminotransferase (EC 2.6.1.57, 2.6.1.78), encoded by MGMAQ_RS14255.
- NADP + Shikimate <=> NADPH + H+ + 3-Dehydroshikimate in the cytosol. Shikimate:NADP+ 3-oxidoreductase (EC 1.1.1.25, 1.1.1.282), encoded by MGMAQ_RS18330.
- H2O + Phosphoenolpyruvate + D-Erythrose4-phosphate => Phosphate + DAHP in the cytosol. Phosphoenolpyruvate:D-erythrose-4-phosphate C-(1-carboxyvinyl)transferase (phosphate hydrolysing, 2-carboxy-2-oxoethyl-forming) (EC 2.5.1.54, 4.1.2.15), encoded by MGMAQ_RS02925.
- DAHP => Phosphate + 5-Dehydroquinate in the cytosol. 2-Dehydro-3-deoxy-D-arabino-heptonate 7-phosphate phosphate-lyase (cyclyzing) (EC 4.2.3.4), encoded by MGMAQ_RS13405.
- 5-Dehydroquinate => H2O + 3-Dehydroshikimate in the cytosol. 3-Dehydroquinate hydro-lyase (EC 4.2.1.10), encoded by MGMAQ_RS06215.